Mismatch repair - Acetoanaerobium sticklandii
KEGG pathway cst03430
Organism: Acetoanaerobium sticklandii (Prokaryotes > Bacteria > Clostridia > Acetoanaerobium)
Derived from the reference map by orthology, which does not show that the pathway is active here.
Class: Genetic Information Processing > Replication and repair

DNA mismatch repair (MMR) is a highly conserved biological pathway that plays a key role in maintaining genomic stability. MMR corrects DNA mismatches generated during DNA replication, thereby preventing mutations from becoming permanent in dividing cells. MMR also suppresses homologous recombination and was recently shown to play a role in DNA damage signaling. Defects in MMR are associated with genome-wide instability, predisposition to certain types of cancer including HNPCC, resistance to certain chemotherapeutic agents, and abnormalities in meiosis and sterility in mammalian systems. The Escherichia coli MMR pathway has been extensively studied and is well characterized. In E. coli, the mismatch-activated MutS-MutL-ATP complex licenses MutH to incise the nearest unmethylated GATC sequence. UvrD and an exonuclease generate a gap. This gap is filled by pol III and DNA ligase. The GATC sites are then methylated by Dam. Several human MMR proteins have been identified based on their homology to E. coli MMR proteins. These include human homologs of MutS and MutL. Although E. coli MutS and MutL proteins are homodimers, human MutS and MutL homologs are heterodimers. The role of hemimethylated dGATC sites as a signal for strand discrimination is not conserved from E. coli to human. Human MMR is presumed to be nick-directed in vivo, and is thought to discriminate daughter and template strands using a strand-specific nick.

Genes:
  mutS (CLOST_1228): DNA mismatch repair recognition factor [K03555]
  CLOST_0175: putative MutS family protein [K07456]
  CLOST_1146: recombination and DNA strand exchange inhibitor protein [K07456]
  CLOST_1380: putative MutS-like ATPases involved in mismatch repair, family 2 [K07456]
  mutL (CLOST_1229): DNA mismatch repair protein [K03572]
  pcrA (CLOST_0555): ATP-dependent DNA helicase [K03657; EC 5.6.2.4]
  CLOST_1179: putative ATP-dependent DNA helicase [K03657; EC 5.6.2.4]
  CLOST_1910: putative Helicase, UvrD/REP/exonuclease family protein [K03657; EC 5.6.2.4]
  xseA (CLOST_1347): Exodeoxyribonuclease 7 large subunit (Exodeoxyribonuclease VII large subunit) (Exonuclease VII large subunit) [K03601; EC 3.1.11.6]
  xseB (CLOST_1346): exonuclease VII small subunit [K03602; EC 3.1.11.6]
  recJ (CLOST_1307): putative single-stranded-DNA-specific exonuclease [K07462; EC 3.1.-.-]
  ssb (CLOST_1541): Single-stranded DNA-binding protein 3 (SSB 3) (Helix-destabilizing protein 3) [K03111]
  ssb (CLOST_2570): Single-stranded DNA-binding protein (SSB) (Helix-destabilizing protein) [K03111]
  dnaE (CLOST_1649): DNA polymerase III DnaE [K02337; EC 2.7.7.7]
  polC (CLOST_1695): DNA polymerase III PolC [K03763; EC 2.7.7.7]
  CLOST_0002: DNA polymerase III subunit beta [K02338; EC 2.7.7.7]
  dnaX (CLOST_0108): DNA polymerase III subunits gamma and tau [K02343; EC 2.7.7.7]
  CLOST_1805: conserved protein of unknown function [K02340; EC 2.7.7.7]
  CLOST_2146: putative DNA polymerase III, delta' subunit [K02341; EC 2.7.7.7]
  ligA (CLOST_0579): DNA ligase, NAD(+)-dependent [K01972; EC 6.5.1.2]
  CLOST_1547: Phage modification methylase [K06223; EC 2.1.1.72]
